Coenzyme A biosynthesis in Corynebacterium suranareeae

Class: Cofactor biosynthesis. Proteins placed by automatic annotation (unreviewed entries).

Sub-pathway: CoA from (R)-pantothenate
Step 1 of 5: pantothenate kinase (EC 2.7.1.33). Genes: coaA (N24_1114, A0A160PPG8)
  (R)-pantothenate + ATP = (R)-4'-phosphopantothenate + ADP + H(+) [RHEA:16373]
Step 3 of 5: phosphopantothenoylcysteine decarboxylase (EC 4.1.1.36); phosphopantothenate--cysteine ligase (CTP) (EC 6.3.2.5). Genes: coaBC (N24_1686, A0A169RXB4)
  N-[(R)-4-phosphopantothenoyl]-L-cysteine + H(+) = (R)-4'-phosphopantetheine + CO2 [RHEA:16793]
  (R)-4'-phosphopantothenate + L-cysteine + CTP = N-[(R)-4-phosphopantothenoyl]-L-cysteine + CMP + diphosphate + H(+) [RHEA:19397]
Step 4 of 5: pantetheine-phosphate adenylyltransferase (EC 2.7.7.3). Genes: coaD (N24_1433, A0A160PQE7)
  (R)-4'-phosphopantetheine + ATP + H(+) = 3'-dephospho-CoA + diphosphate [RHEA:19801]
Step 5 of 5: dephospho-CoA kinase (EC 2.7.1.24). Genes: coaE (N24_1447, A0A160PP79)
  3'-dephospho-CoA + ATP = ADP + CoA + H(+) [RHEA:18245]
